XMP biosynthesis via de novo pathway in Actinomadura logoneensis

Class: Purine metabolism. Proteins placed by automatic annotation (unreviewed entries).

Sub-pathway: XMP from IMP
Step 1 of 1: IMP dehydrogenase (EC 1.1.1.205). Genes: guaB (DZF91_02635, A0A372JT35)
  IMP + NAD(+) + H2O = XMP + NADH + H(+) [RHEA:11708]
